# External stimuli response > virus > tobamovirus multiplication > small GTPase (ARL8)

Organism: Oryza alta
Source: MapMan bin assignment (PLAZA 5.0)

Genes assigned to this bin (4):
- GWHGAZTO020620
- GWHGAZTO072257
- GWHGAZTO001018
- GWHGAZTO022636

Identifier: 26.11.2.4
Parent bin: External stimuli response > virus > tobamovirus multiplication
